Organism: Avicennia marina
Source: MapMan bin assignment (PLAZA 5.0)

Genes assigned to this bin (7):
MSTRG.2253, MSTRG.327, MSTRG.8214, MSTRG.1729, MSTRG.22867, MSTRG.13509, MSTRG.27387

MapMan bin: Solute transport > carrier-mediated transport > manganese/calcium cation transporter (BICAT)
Identifier: 24.2.20
Parent bin: Solute transport > carrier-mediated transport
